L-serine biosynthesis in Jannaschia faecimaris

Class: Amino-acid biosynthesis. Proteins placed by automatic annotation (unreviewed entries).

Sub-pathway: L-serine from 3-phospho-D-glycerate
Step 1 of 3: phosphoglycerate dehydrogenase (EC 1.1.1.95); 2-oxoglutarate reductase (EC 1.1.1.399). Genes: SAMN05444004_105224 (A0A1H3Q051)
  (2R)-3-phosphoglycerate + NAD(+) = 3-phosphooxypyruvate + NADH + H(+) [RHEA:12641]
  (R)-2-hydroxyglutarate + NAD(+) = 2-oxoglutarate + NADH + H(+) [RHEA:49612]
Step 2 of 3: phosphoserine transaminase (EC 2.6.1.52). Genes: SAMN05444004_105225 (A0A1H3PYR9)
  O-phospho-L-serine + 2-oxoglutarate = 3-phosphooxypyruvate + L-glutamate [RHEA:14329]
Step 3 of 3: phosphoserine phosphatase (EC 3.1.3.3). Genes: SAMN05444004_105227 (A0A1H3PXU1)
  O-phospho-L-serine + H2O = L-serine + phosphate [RHEA:21208]
  O-phospho-D-serine + H2O = D-serine + phosphate [RHEA:24873]
